Organism: Synchytrium microbalum. Proteins placed by automatic annotation (unreviewed entries).

Sub-pathway: tetrahydrobiopterin from 7,8-dihydroneopterin triphosphate
Step 1 of 3: 6-pyruvoyltetrahydropterin synthase (EC 4.2.3.12). Genes: SmJEL517_g03310 (A0A507C363)
  7,8-dihydroneopterin 3'-triphosphate = 6-pyruvoyl-5,6,7,8-tetrahydropterin + triphosphate + H(+) [RHEA:22048]

Pathway: tetrahydrobiopterin biosynthesis (cofactor biosynthesis) in Synchytrium microbalum.
